A KEGG organism pathway
Organism: Caldanaerobacter subterraneus subsp. tengcongensis (Prokaryotes > Bacteria > Clostridia > Caldanaerobacter)
The steps and any description are KEGG's general ones. This genome's genes are matched to them by orthology.

Genes
* DnaN (TTE0002): DNA polymerase III beta subunit [K02338; EC 2.7.7.7]
* RecF (TTE0004): Recombinational DNA repair ATPase [K03629]
* DnaX (TTE0039): DNA polymerase III, gamma/tau subunits [K02343; EC 2.7.7.7]
* RecR (TTE0041): Recombinational DNA repair protein [K06187]
* HolB (TTE0097): ATPase involved in DNA replication [K02341; EC 2.7.7.7]
* RecD (TTE0489): ATP-dependent exoDNAse (exonuclease V), alpha subunit - helicase superfamily I member [K03581; EC 3.1.11.5]
* HolA (TTE0942): DNA polymerase III delta subunit [K02340; EC 2.7.7.7]
* RecO (TTE0976): Recombinational DNA repair protein [K03584]
* RuvC (TTE1178): Holliday junction resolvasome endonuclease subunit [K01159; EC 3.1.21.10]
* RuvA (TTE1179): Holliday junction resolvasome DNA-binding subunit [K03550]
* RuvB (TTE1180): Holliday junction resolvasome helicase subunit [K03551; EC 5.6.2.4]
* RecJ (TTE1191): Single-stranded DNA-specific exonuclease [K07462; EC 3.1.-.-]
* RecA (TTE1374): RecA/RadA recombinase [K03553]
* PolC (TTE1398): DNA polymerase III alpha subunit, the Gram-positive type [K03763; EC 2.7.7.7]
* RecG (TTE1492): RecG-like helicase [K03655; EC 5.6.2.4]
* PriA (TTE1508): Primosomal protein N (replication factor Y) - superfamily II helicase [K04066; EC 5.6.2.4]
* DnaE (TTE1818): DNA polymerase III alpha subunit [K02337; EC 2.7.7.7]
* Ssb2 (TTE2053): Single-stranded DNA-binding protein [K03111]
* RecJ2 (TTE2108): Single-stranded DNA-specific exonuclease [K07462; EC 3.1.-.-]
* RecD2 (TTE2109): ATP-dependent exoDNAse (exonuclease V), alpha subunit - helicase superfamily I member [K03581; EC 3.1.11.5]
* Ssb3 (TTE2780): Single-stranded DNA-binding protein [K03111]

This pathway is Homologous recombination - Caldanaerobacter subterraneus subsp. tengcongensis.
KEGG pathway tte03440
Class: Genetic Information Processing > Replication and repair

Homologous recombination (HR) is essential for the accurate repair of DNA double-strand breaks (DSBs), potentially lethal lesions. HR takes place in the late S-G2 phase of the cell cycle and involves the generation of a single-stranded region of DNA, followed by strand invasion, formation of a Holliday junction, DNA synthesis using the intact strand as a template, branch migration and resolution. It is investigated that RecA/Rad51 family proteins play a central role. The breast cancer susceptibility protein Brca2 and the RecQ helicase BLM (Bloom syndrome mutated) are tumor suppressors that maintain genome integrity, at least in part, through HR.
